CTP biosynthesis via de novo pathway in Aeromicrobium phoceense

Class: Pyrimidine metabolism. Proteins placed by automatic annotation (unreviewed entries).

Sub-pathway: UDP from UMP (UMPK route)
Step 1 of 1: UMP kinase (EC 2.7.4.22). Genes: pyrH (H1W00_09130, A0A838XJ45)
  UMP + ATP = UDP + ADP [RHEA:24400]

Sub-pathway: CTP from UDP
Step 2 of 2: CTP synthase (glutamine hydrolyzing) (EC 6.3.4.2). Genes: pyrG (H1W00_13190, A0A838XFY4)
  UTP + L-glutamine + ATP + H2O = CTP + L-glutamate + ADP + phosphate + 2 H(+) [RHEA:26426]
  UTP + NH4(+) + ATP = CTP + ADP + phosphate + 2 H(+) [RHEA:16597]
  L-glutamine + H2O = L-glutamate + NH4(+) [RHEA:15889]
